Biosynthesis of siderophore group nonribosomal peptides - Mycolicibacterium sarraceniae
KEGG pathway msar01053
Organism: Mycolicibacterium sarraceniae (Prokaryotes > Bacteria > Actinomycetota > Mycolicibacterium)
The steps and any description are KEGG's general ones. This genome's genes are matched to them by orthology.
Class: Metabolism > Metabolism of terpenoids and polyketides

## Reactions
  Chorismate <=> Isochorismate (R01717, EC 5.4.4.2). Catalysed by isochorismate synthase: MSAR_03560.
  2,3-Dihydroxybenzoate => Enterochelin. 6 ATP + 3 2,3-Dihydroxybenzoate + 3 L-Serine <=> Enterochelin + 6 AMP + 6 Diphosphate (R07644, EC 6.3.2.14). Catalysed by enterobactin synthetase component D / holo-[acyl-carrier protein] synthase: MSAR_32550.
  Isochorismate => Salicylate. Isochorismate <=> Salicylate + Pyruvate (R06602, EC 4.2.99.21). Catalysed by salicylate synthetase: MSAR_19630.

## Other genes on the map
  MSAR_19640: 2,3-dihydroxybenzoate-AMP ligase [K04787; EC 6.3.2.-]
  MSAR_19650: non-ribosomal peptide synthetase [K04788]
  MSAR_19660: hypothetical protein [K04789]
  mbtF (MSAR_19670): non-ribosomal peptide synthetase [K04792]
  MSAR_19680: lysine 6-monooxygenase [K04793]

## Compounds on the reference map, across all species
Citrate; 2,3-Dihydroxybenzoate; 3,4-Dihydroxybenzoate; Chorismate; Spermidine; Salicylate; Isochorismate; 3-Dehydroshikimate; (2S,3S)-2,3-Dihydro-2,3-dihydroxybenzoate; Enterochelin; Vibriobactin; Pyochelin; Yersiniabactin; Mycobactin S; Corynebactin; Myxochelin A; Myxochelin B; 3,4-Dihydroxybenzoyl-[aryl-carrier protein]; (3,4-Dihydroxybenzoyl)adenylate; N-Citryl-spermidine; N1-(3,4-Dihydroxybenzoyl)-N8-citryl spermidine; N8,N'8-Citryl-bis(spermidine); N1-(3,4-Dihydroxybenzoyl)-N8,N'8-citryl-bis(spermidine); Petrobactin

## Related pathways
  Phenylalanine, tyrosine and tryptophan biosynthesis
